Protoporphyrin-IX biosynthesis in Staphylococcus rostri

Class: Porphyrin-containing compound metabolism. Proteins placed by automatic annotation (unreviewed entries).

Sub-pathway: 5-aminolevulinate from L-glutamyl-tRNA(Glu)
Step 1 of 2: glutamyl-tRNA reductase (EC 1.2.1.70). Genes: hemA (CD122_02165, A0A2K3YV34)
  (S)-4-amino-5-oxopentanoate + tRNA(Glu) + NADP(+) = L-glutamyl-tRNA(Glu) + NADPH + H(+) [RHEA:12344]
Step 2 of 2: glutamate-1-semialdehyde 2,1-aminomutase (EC 5.4.3.8). Genes: hemL (CD122_02190, A0A2K3YVZ6), hemL (CD122_00905, A0A2K3YWS4)
  (S)-4-amino-5-oxopentanoate = 5-aminolevulinate [RHEA:14265]

Sub-pathway: coproporphyrinogen-III from 5-aminolevulinate
Step 1 of 4: porphobilinogen synthase (EC 4.2.1.24). Genes: CD122_02185 (A0A2K3YV36)
  2 5-aminolevulinate = porphobilinogen + 2 H2O + H(+) [RHEA:24064]
Step 3 of 4: uroporphyrinogen-III synthase (EC 4.2.1.75). Genes: CD122_02180 (A0A2K3YV33)
  hydroxymethylbilane = uroporphyrinogen III + H2O [RHEA:18965]
Step 4 of 4: uroporphyrinogen decarboxylase (EC 4.1.1.37). Genes: hemE (CD122_11670, A0A2K3YES5)
  uroporphyrinogen III + 4 H(+) = coproporphyrinogen III + 4 CO2 [RHEA:19865]
